One subsystem of EMBL GEMs Thermus antranikianii DSM 12462, a genome-scale metabolic model of Thermus antranikianii DSM 12462: 32 reactions and 34 genes.
The model file names no subsystems; reactions are grouped by the subsystem or pathway that their identifiers have in BiGG, VMH, KEGG or MetaCyc, so a group may be only a fragment of its pathway.

1. Acetylornithine deacetylase, EC 3.5.1.16
   N2-Acetyl-L-ornithine + H2O -> Acetate + Ornithine  (cytosol)
   Genes: WP_028493754.1 or WP_028494409.1

2. Ornithine carbamoyltransferase, EC 2.1.3.3
   Carbamoyl phosphate + Ornithine <-> L-Citrulline + H+ + Phosphate  (cytosol)
   Genes: WP_028493603.1 or WP_028493987.1

3. Argininosuccinate synthase, EC 6.3.4.5
   L-Aspartate + ATP + L-Citrulline -> AMP + N(omega)-(L-Arginino)succinate + H+ + Diphosphate  (cytosol)
   Genes: WP_028494693.1 or WP_028494694.1

4. Argininosuccinate lyase, EC 4.3.2.1
   N(omega)-(L-Arginino)succinate <-> L-Arginine + Fumarate  (cytosol)
   Genes: WP_028493272.1 or WP_028494693.1

5. Arginine decarboxylase, EC 4.1.1.19
   L-Arginine + H+ -> Agmatine + CO2  (cytosol)
   Genes: WP_028494147.1

6. Agmatinase, EC 3.5.3.11
   Agmatine + H2O -> Putrescine + Urea  (cytosol)
   Genes: WP_028493290.1

7. Putrescine Transaminase, EC 2.6.1.82
   2-Oxoglutarate + Putrescine -> 4-Aminobutanal + L-Glutamate  (cytosol)
   Genes: WP_028493260.1

8. Aminobutyraldehyde dehydrogenase, EC 1.2.1.3
   4-Aminobutanal + H2O + NAD+ -> 4-Aminobutanoate + 2 H+ + NADH  (cytosol)

9. 4-aminobutyrate transaminase, EC 2.6.1.19
   4-Aminobutanoate + 2-Oxoglutarate -> L-Glutamate + Succinic semialdehyde  (cytosol)
   Genes: WP_028492867.1 or WP_028492916.1 or WP_028493330.1

10. N-acetylglutamate synthase, EC 2.3.1.1
   Acetyl-CoA + L-Glutamate -> N-Acetyl-L-glutamate + CoA + H+  (cytosol)
   Genes: WP_028493990.1 or WP_028494692.1

11. Acetylglutamate kinase, EC 2.7.2.8
   N-Acetyl-L-glutamate + ATP -> N-Acetyl-L-glutamyl 5-phosphate + ADP  (cytosol)
   Genes: WP_028493592.1 or WP_028494743.1

12. N-acetyl-g-glutamyl-phosphate reductase, EC 1.2.1.38
   N-Acetyl-L-glutamate 5-semialdehyde + NADP+ + Phosphate <-> N-Acetyl-L-glutamyl 5-phosphate + H+ + NADPH  (cytosol)
   Genes: WP_028493989.1 or WP_038051220.1

13. Acetylornithine transaminase, EC 2.6.1.11
   N2-Acetyl-L-ornithine + 2-Oxoglutarate <-> N-Acetyl-L-glutamate 5-semialdehyde + L-Glutamate  (cytosol)
   Genes: WP_028494408.1

14. N-acetylornithine deacetylase
   N-Acetyl-L-glutamate 5-semialdehyde + H2O -> Acetate + L-Glutamate 5-semialdehyde  (cytosol)
   Genes: WP_028493754.1 or WP_028494409.1

15. L-glutamate 5-semialdehyde dehydratase (spontaneous)
   L-Glutamate 5-semialdehyde -> 1-Pyrroline-5-carboxylate + H+ + H2O  (cytosol)
   Genes: none (spontaneous)

16. 1-pyrroline-5-carboxylate dehydrogenase, EC 1.5.1.12
   1-Pyrroline-5-carboxylate + 2 H2O + NAD+ -> L-Glutamate + H+ + NADH  (cytosol)
   Genes: WP_028494493.1

17. Glutamate 5-kinase, EC 2.7.2.11
   ATP + L-Glutamate -> ADP + L-Glutamate 5-phosphate  (cytosol)
   Genes: WP_051209176.1

18. Glutamate-5-semialdehyde dehydrogenase, EC 1.2.1.41
   L-Glutamate 5-phosphate + H+ + NADPH -> L-Glutamate 5-semialdehyde + NADP+ + Phosphate  (cytosol)
   Genes: WP_051209178.1

19. 2-keto-4-methylthiobutyrate transamination, EC 2.6.1.5, 2.6.1.57
   L-Glutamate + 2-keto-4-methylthiobutyrate -> 2-Oxoglutarate + L-Methionine  (cytosol)
   Genes: WP_028494221.1

20. Ornithine transaminase, EC 2.6.1.13
   2-Oxoglutarate + Ornithine -> L-Glutamate + L-Glutamate 5-semialdehyde  (cytosol)
   Genes: WP_028493260.1 or WP_028494408.1

21. Pyrroline-5-carboxylate reductase, EC 1.5.1.2
   1-Pyrroline-5-carboxylate + 2 H+ + NADPH -> NADP+ + L-Proline  (cytosol)
   Genes: WP_028493944.1

22. Pyrroline-5-carboxylate reductase(nadh), EC 1.5.99.8
   1-Pyrroline-5-carboxylate + 2 H+ + NADH -> NAD+ + L-Proline  (cytosol)
   Genes: WP_028493944.1

23. Succinate-semialdehyde dehydrogenase (NAD), EC 1.2.1.24
   H2O + NAD+ + Succinic semialdehyde -> 2 H+ + NADH + Succinate  (cytosol)
   Genes: WP_008630530.1

24. Spermidine synthase, EC 2.5.1.16
   S-Adenosylmethioninamine + Putrescine -> 5-Methylthioadenosine + H+ + Spermidine  (cytosol)
   Genes: WP_028493837.1

25. Methylthioadenosine nucleosidase, EC 3.2.2.9
   5-Methylthioadenosine + H2O -> 5-Methylthio-D-ribose + Adenine  (cytosol)
   Genes: WP_028494282.1

26. 5-methylthioribose kinase, EC 2.7.1.100
   5-Methylthio-D-ribose + ATP -> ADP + H+ + 5-Methylthio-5-deoxy-D-ribose 1-phosphate  (cytosol)

27. 5-methylthioribose-1-phosphate isomerase, EC 5.3.1.23
   5-Methylthio-5-deoxy-D-ribose 1-phosphate <-> 5-Methylthio-5-deoxy-D-ribulose 1-phosphate  (cytosol)
   Genes: WP_028493113.1

28. 5-Methylthio-5-deoxy-D-ribulose 1-phosphate dehydratase, EC 4.2.1.109
   5-Methylthio-5-deoxy-D-ribulose 1-phosphate -> H2O + 2,3-diketo-5-methylthio-1-phosphopentane  (cytosol)

29. 2,3-diketo-5-methylthio-1-phosphopentane degradation reaction
   3 H2O + 2 NAD+ + 2,3-diketo-5-methylthio-1-phosphopentane -> Formate + 4 H+ + 2 NADH + Phosphate + 2-keto-4-methylthiobutyrate  (cytosol)

30. Ornithine cyclodeaminase, EC 4.3.1.12
   Ornithine -> Ammonium + L-Proline  (cytosol)
   Genes: WP_028493018.1

31. Adenosylmethionine decarboxylase, EC 4.1.1.50
   S-Adenosyl-L-methionine + H+ -> S-Adenosylmethioninamine + CO2  (cytosol)
   Genes: WP_028493836.1 or WP_028494305.1

32. Carbamoyl-phosphate synthase (glutamine-hydrolysing), EC 6.3.5.5
   2 ATP + L-Glutamine + H2O + Bicarbonate -> 2 ADP + Carbamoyl phosphate + L-Glutamate + 2 H+ + Phosphate  (cytosol)
   Genes: WP_028492954.1 or WP_028494689.1 or (WP_028492954.1 and WP_028494689.1)

Subsystem: Arginine and proline metabolism